Lipoprotein biosynthesis (signal peptide cleavage) in Oceaniferula marina

Class: Protein modification. Proteins placed by automatic annotation (unreviewed entries).

Other members. Genes: lspA (HW115_11815, A0A851GN94)
